# RNA biosynthesis > RNA polymerase II-dependent transcription > transcription co-activation > MEDIATOR complex > middle module > component MED21

Organism: Ananas comosus
Source: MapMan bin assignment (PLAZA 5.0)

Genes assigned to this bin (3):
- Aco007426
- Aco025726
- Aco026309

Identifier: 15.3.4.4.2.5
Parent bin: RNA biosynthesis > RNA polymerase II-dependent transcription > transcription co-activation > MEDIATOR complex > middle module
